Folate transport and metabolism - Empidonax traillii (willow flycatcher)
KEGG pathway etl04981
Organism: Empidonax traillii (willow flycatcher) (Eukaryotes > Animals > Birds > Passeriformes)
Derived from the reference map by orthology, which does not show that the pathway is active here.
Class: Organismal Systems > Digestive system

Genes:
* DHFR (114056072): dihydrofolate reductase isoform X1 [K00287; EC 1.5.1.3]
* MTHFD1 (114063210): methylenetetrahydrofolate dehydrogenase (NADP+) / methenyltetrahydrofolate cyclohydrolase / formyltetrahydrofolate synthetase [K00288; EC 1.5.1.5, 3.5.4.9, 6.3.4.3]
* 114056915: betaine-homocysteine S-methyltransferase [K00544; EC 2.1.1.5]
* MTR (114065880): methionine synthase isoform X1 [K00548; EC 2.1.1.13]
* TYMS (114056518): thymidylate synthase [K00560; EC 2.1.1.45]
* SHMT1 (114065959): serine hydroxymethyltransferase, cytosolic [K00600; EC 2.1.2.1]
* SHMT2 (114071329): serine hydroxymethyltransferase, mitochondrial [K00600; EC 2.1.2.1]
* FPGS (114054550): folylpolyglutamate synthase, mitochondrial isoform X1 [K01930; EC 6.3.2.17]
* 114059048: 5-formyltetrahydrofolate cyclo-ligase [K01934; EC 6.3.3.2]
* 114062609: solute carrier organic anion transporter family, member 1B [K05043]
* 114058258: multidrug resistance-associated protein 1 isoform X1 [K05665; EC 7.6.2.3]
* ABCC2 (114071039): canalicular multispecific organic anion transporter 1 [K05666]
* ABCC3 (114055948): canalicular multispecific organic anion transporter 2 isoform X1 [K05667]
* ABCC5 (114060784): multidrug resistance-associated protein 5 isoform X1 [K05668]
* ABCC4 (114057666): multidrug resistance-associated protein 4 isoform X1 [K05673]
* 114054703: ATP-binding cassette sub-family G member 2-like isoform X1 [K05681]
* ABCG2 (114057760): ATP-binding cassette sub-family G member 2 isoform X1 [K05681]
* 114059628: folate receptor gamma-like [K13649]
* 114062211: riboflavin-binding protein [K13649]
* 114071159: folate receptor gamma-like [K13649]
* SLCO2B1 (114069408): solute carrier organic anion transporter family member 2B1 [K14352]
* FOLH1B (114063504): putative N-acetylated-alpha-linked acidic dipeptidase [K14592; EC 3.4.17.21]
* SLC19A1 (114068091): folate transporter 1 [K14609]
* SLC46A1 (114060447): proton-coupled folate transporter [K14613]
* MTHFR (114056920): methylenetetrahydrofolate reductase (NADPH) [K25004; EC 1.5.1.53]
